zeaxanthin biosynthesis

Organism: Eucalyptus grandis
Source: EgrandisCyc enzyme list, placed on PMN pathways by enzyme name (computationally predicted pathway/genome database)

Identifier: PWY-5944
Pathway class: C40 Carotenoid Biosynthesis
Part of: superpathway of carotenoid biosynthesis in plants
Linked pathways: β-carotene -> β-carotene biosynthesis
Evidence in the reference record: computational

Summary (from the reference record of this pathway):
General information: Carotenoids with cyclic ends are integral constituents of plants, algae and cyanobacteria photosynthetic reaction centers. Animals, including humans, cannot synthesize carotenoids, although they are an essential source of retinoids and vitamin A. These isoprenoids pigments are lipid-soluble and are involved in a variety of functions including: protection against photooxidative stress through energy-dissipation of excess light absorbed by the antenna pigments; light-harvest for photosynthesis; the prominent lutein, as well as zeaxanthin, are involved in the reduction of cataract and macular degeneration; others are exploited as coloring agents in flowers and fruits to attract pollinators (and in industry as food colorant) and agents of seed dispersal; finally they are precursors for the plant growth hormone abscisic acid and vitamin A (for a succinct review of the applications of carotenoids, see [PMID 15012246]). Carotenoids are C40 isoprenoids which consist of eight isoprene units and can be divided in two major groups: carotene and xanthophylls. Carotenes are linear or cyclized hydrocarbons such as lycopene, α-carotene and β-carotene. Xanthophylls are oxygenated derivatives (epoxy, keto or hydroxyl groups) of carotenes; for example: lutein, zeaxanthin. The carotenoid composition varies from species to species; the concentration and composition of xanthophylls are affected by light intensity and the accumulation of specific carotenoids in fruit and flower chromoplasts is a highly, developmentally regulated process [PMID 12232210, 8485401]. Important carotenoids variations are observed during fruit ripening (for review, see [PMID 10205893]). Higher plant chloroplasts typically accumulate lutein, β-carotene, violaxanthin and neoxanthin in the thylakoid membrane-bound photosystems [PMID 1885603]. β-Carotene is generally found in the reaction center where it plays a critical photoprotective role by quenching triplet chlorophyll and singlet oxygen, and can undergo rapid degradation during photooxidation. Adjacent to the reaction centers, in the core complex proteins, β-carotene and lutein can be found [PMID 1885603, 8444169]. Finally, the surrounding antenna complexes contain xanthophylls (lutein, violaxanthin and neoxanthin) [PMID 1885603, 8444169]. In the chromoplasts of ripening fruits and flower petals, and in the chloroplasts of senescing leaves, the carotenoids are found in membranes or in oil bodies or other structures within the stroma. This pathway: Carotenes are oxygenated in various ways (hydroxylation, epoxydation, de-epoxidation) to form xanthophylls which comprise most of the carotenoid pigments in the thylakoid membranes. Hydroxylations play an important role in the oxygenation of carotenes and are catalyzed by hydroxylases acting specifically onto β or ε rings. It has been postulated that the regulation of ε-cyclase, possibly through control of gene expression, determines xanthophylls composition in leaves and other plant tissues, since its products (δ-carotene) is destined to the α-carotene branch [PMID 10205893]. Zeaxanthin is one of the most common carotenoid alcohols found in nature. It is the pigment that gives corn, saffron, and many other plants their characteristic color. Zeaxanthin breaks down to form picrocrocin and safranal, which are responsible for the taste and aroma of saffron.

Steps:
1. β-carotene + dioxygen + 2 reduced ferredoxin [iron-sulfur] cluster + 2 H+ => β-cryptoxanthin + H2O + 2 oxidized ferredoxin [iron-sulfur] cluster (EC 1.14.99.-; RXN-8025)
   enzyme: Beta-carotene 3-hydroxylase, encoded by Eucgr.D01823, Eucgr.K00294
2. β-cryptoxanthin + dioxygen + 2 reduced ferredoxin [iron-sulfur] cluster + 2 H+ => zeaxanthin + H2O + 2 oxidized ferredoxin [iron-sulfur] cluster (EC 1.14.99.-; RXN-8026)
   no enzyme is linked to this step in the database

Genes (2): Eucgr.D01823, Eucgr.K00294
